Cell wall organisation > pectin > homogalacturonan > modification and degradation
Amborella trichopoda, MapMan bin assignment (PLAZA 5.0)

Identifier: 21.3.1.2
Parent bin: Cell wall organisation > pectin > homogalacturonan
Child terms with annotated genes: Cell wall organisation > pectin > homogalacturonan > modification and degradation > pectin methylesterase (37)

Cell wall organisation > pectin > homogalacturonan > modification and degradation > pectin methylesterase (37):
ATR0053G002, ATR0087G007, ATR0088G031, ATR0099G035, ATR0099G038, ATR0099G051, ATR0099G059, ATR0099G061, ATR0099G076, ATR0099G080, ATR0099G090, ATR0099G097, ATR0099G099, ATR0317G041, ATR0326G009, ATR0329G064, ATR0564G291, ATR0564G483, ATR0602G110, ATR0620G047, ATR0624G113, ATR0665G507, ATR0681G163, ATR0681G211, ATR0681G255,
ATR0693G072, ATR0693G303, ATR0693G321, ATR0693G441, ATR0705G216, ATR0716G102, ATR0782G016, ATR0789G088, ATR0810G049, ATR0820G038, ATR0820G146, ATR1136G194
